Lysine metabolism in Lelliottia amnigena
Subsystem of Lelliottia_amnigena_S16_bc16_testmultiplegenomes (TheMEMOLab/SalmonMicrobialGenomeAtlas_SMGA), a genome-scale metabolic model of Lelliottia amnigena. It holds 11 reactions and 10 genes.

1. dihydrodipicolinate synthase
   L-Aspartate 4-semialdehyde + Pyruvate → 2,3-Dihydrodipicolinate + 2 Water + proton  (cytosol)
   Genes: Lelliottia_amnigena_S16_bc16__testmultiplegenomes.RAST.CDS.3775

2. dihydrodipicolinate reductase (NADPH), EC 1.3.1.26
   2,3-Dihydrodipicolinate + proton + Nicotinamide adenine dinucleotide phosphate - reduced → Nicotinamide adenine dinucleotide phosphate + 2,3,4,5-Tetrahydrodipicolinate  (cytosol)
   Genes: Lelliottia_amnigena_S16_bc16__testmultiplegenomes.RAST.CDS.1728

3. 2,3,4,5-Tetrahydrodipicolinate:NAD+ oxidoreductase
   Nicotinamide adenine dinucleotide + 2,3,4,5-Tetrahydrodipicolinate ⇌ 2,3-Dihydrodipicolinate + proton + Nicotinamide adenine dinucleotide - reduced  (cytosol)
   Genes: Lelliottia_amnigena_S16_bc16__testmultiplegenomes.RAST.CDS.1728

4. tetrahydrodipicolinate succinylase, EC 2.3.1.117
   Water + Succinyl-CoA + 2,3,4,5-Tetrahydrodipicolinate → Coenzyme A + N-Succinyl-2-L-amino-6-oxoheptanedioate  (cytosol)
   Genes: Lelliottia_amnigena_S16_bc16__testmultiplegenomes.RAST.CDS.1603 or Lelliottia_amnigena_S16_bc16__testmultiplegenomes.RAST.CDS.1602

5. succinyldiaminopimelate transaminase, EC 2.6.1.17
   2-Oxoglutarate + N-Succinyl-LL-2,6-diaminoheptanedioate ⇌ L-glutamate + N-Succinyl-2-L-amino-6-oxoheptanedioate  (cytosol)
   Genes: Lelliottia_amnigena_S16_bc16__testmultiplegenomes.RAST.CDS.2816

6. L-2-Amino-6-oxopimelate conversion to 2,3,4,5-Tetrahydrodipicolinate (spontaneous)
   L-2-Amino-6-oxopimelate → Water + proton + 2,3,4,5-Tetrahydrodipicolinate  (cytosol)

7. succinyl-diaminopimelate desuccinylase, EC 3.5.1.18
   Water + N-Succinyl-LL-2,6-diaminoheptanedioate → LL-2,6-Diaminoheptanedioate + Succinate  (cytosol)
   Genes: Lelliottia_amnigena_S16_bc16__testmultiplegenomes.RAST.CDS.3782

8. diaminopimelate epimerase, EC 5.1.1.7
   LL-2,6-Diaminoheptanedioate ⇌ meso-2,6-Diaminoheptanedioate  (cytosol)
   Genes: Lelliottia_amnigena_S16_bc16__testmultiplegenomes.RAST.CDS.2590

9. diaminopimelate decarboxylase, EC 4.1.1.20
   meso-2,6-Diaminoheptanedioate + proton → Carbon dioxide + L-lysine  (cytosol)
   Genes: Lelliottia_amnigena_S16_bc16__testmultiplegenomes.RAST.CDS.3369

10. Lysine 2,3-aminomutase (EC 5.4.3.2)
   L-lysine ⇌ (3S)-3,6-Diaminohexanoate  (cytosol)
   Genes: Lelliottia_amnigena_S16_bc16__testmultiplegenomes.RAST.CDS.2014

11. lysine decarboxylase, EC 4.1.1.18
   proton + L-lysine → 1,5-Diaminopentane + Carbon dioxide  (cytosol)
   Genes: Lelliottia_amnigena_S16_bc16__testmultiplegenomes.RAST.CDS.1580

Genes: Lelliottia_amnigena_S16_bc16__testmultiplegenomes.RAST.CDS.3369, Lelliottia_amnigena_S16_bc16__testmultiplegenomes.RAST.CDS.2590, Lelliottia_amnigena_S16_bc16__testmultiplegenomes.RAST.CDS.1728, Lelliottia_amnigena_S16_bc16__testmultiplegenomes.RAST.CDS.3775, Lelliottia_amnigena_S16_bc16__testmultiplegenomes.RAST.CDS.2014, Lelliottia_amnigena_S16_bc16__testmultiplegenomes.RAST.CDS.1580, Lelliottia_amnigena_S16_bc16__testmultiplegenomes.RAST.CDS.3782, Lelliottia_amnigena_S16_bc16__testmultiplegenomes.RAST.CDS.2816, Lelliottia_amnigena_S16_bc16__testmultiplegenomes.RAST.CDS.1603, Lelliottia_amnigena_S16_bc16__testmultiplegenomes.RAST.CDS.1602